Organism: Zea mays Ki3
Source: MaizeGDB_E2P2_Ki3 E2P2 pathway table (computationally predicted pathway/genome database)

Steps:
1. L-methionine + a 2-oxo carboxylate <=> 4-(methylsulfanyl)-2-oxobutanoate + a proteinogenic amino acid (EC 2.6.1.88)
   no enzyme is linked to this step in the database
2. 4-(methylsulfanyl)-2-oxobutanoate + acetyl-CoA + H2O => H+ + 2-(2'-methylthio)ethylmalate + coenzyme A (EC 2.3.3.c)
   enzyme: enzyme, encoded by Zm00029ab311750
3. 2-(2'-methylthio)ethylmalate <=> 2-(2'-methylthio)ethylmaleate + H2O
   no enzyme is linked to this step in the database
4. 2-(2'-methylthio)ethylmaleate + H2O <=> 3-(2'-methylthio)ethylmalate
   no enzyme is linked to this step in the database
5. 3-(2'-methylthio)ethylmalate + NAD+ => 2-[2-(methylthio)ethyl]-3-oxobutanedioate + NADH + H+ (EC 1.1.1)
   no enzyme is linked to this step in the database
6. 2-[2-(methylthio)ethyl]-3-oxobutanedioate + H+ => 5-(methylthio)-2-oxopentanoate + CO2 (spontaneous)
7. 5-(methylthio)-2-oxopentanoate + a proteinogenic amino acid <=> L-homomethionine + a 2-oxo carboxylate (EC 2.6.1)
   no enzyme is linked to this step in the database

Genes (1): Zm00029ab311750

Pathway name: L-homomethionine biosynthesis

Identifier: PWY-1186
Synonyms: L-methionine chain elongation pathway; methionine chain elongation pathway
Pathway class: Other Amino Acid Biosynthesis
Linked pathways: L-homomethionine -> aliphatic glucosinolate biosynthesis, side chain elongation cycle -> glucosinolate biosynthesis from homomethionine
Evidence in the reference record: experimental
References: PMID 11706188, 12049923, 17056707

Summary (from the reference record of this pathway):
Homomethionine is a non-protein amino acid. Homomethionine is synthesized from methionine via chain elongation. Transamination of methionine first forms a 2-oxo acid. The 2-oxo acid is then extended by one methyl group by a condensation reaction, an isomerization reaction, and a oxidative decarboxylation reaction. The newly formed 2-oxo acid can be transaminated to homomethionine or undergo further cycles of condensation, isomerization and oxidative decarboxylation to form di, tri, tetra, penta, and hexahomomethionines. Mono, di, tri, tetra, penta, and hexahomomethionines are precursors for aliphatic glucosinolates biosynthesis in Arabidopsis. The cytosolic recycled methionine (S-adenosyl-L-methionine cycle II), not the plastid-located de novo synthesized methionine, is believed to be the substrate for methionine chain elongation and glucosinolate biosynthesis [PMID 17056707]. First, the first enzyme in the chain elongation pathway, methionine-oxo-acid transaminase (AT-BCAT4), is cytosolic. Second, the gene expressions of AT-BCAT4 and the two cytosolic methionine synthase, involved in the SAM cycle, are strongly co-regulated.
